Organism: Bifidobacterium vansinderenii. Proteins placed by automatic annotation (unreviewed entries).

Other members. Genes: Tam10B_2380 (A0A229VUR8)

Pathway: GDP-alpha-D-mannose biosynthesis (nucleotide-sugar biosynthesis) in Bifidobacterium vansinderenii.
